Pathway: Exopolysaccharide biosynthesis - Pontivivens ytuae
KEGG pathway poz00543
Organism: Pontivivens ytuae (Prokaryotes > Bacteria > Alphaproteobacteria > Pontivivens)
Projected from a reference pathway through KEGG orthologs, so not all of it need apply to this organism.
Class: Metabolism > Glycan biosynthesis and metabolism

Extracellular polysaccharides or exopolysaccharides (EPS) are diverse macromolecules synthesized by microorganisms and secreted into the surrounding environment. Major parts of biofilms for bacterial communities are formed by exopolysaccharides, such as colonic acid, alginate, Psl polysaccharide, poly-N-acetyl-glucosamine and vibrio polysaccharide. Other examples of EPSs include amylovoran and stewartan in plant-pathogenic bacteria, as well as industrially used xanthan.

Genes:
* I0K15_05940: glycosyltransferase [K19290; EC 2.4.1.33]
* cysE (I0K15_18670): serine O-acetyltransferase [K00640; EC 2.3.1.30]
* I0K15_09625: sugar transferase [K16566]
